Organism: Halalkalicoccus jeotgali B3, genome GCF_000196895.1 (Euryarchaeota); 1 of 11 orthologous groups of one pathway present.

- MurB, UDP-N-acetylmuramate dehydrogenase (COG0812; 1.3.1.98): HACJB3_RS18670 (WP_008418214.1, 289 aa)
Not found in this genome: MurA (COG0766), MurC (COG0773), MurD (COG0771), MurE (COG0769), MurF (COG0770), Rfe (COG0472), MurG (COG0707), MurI (COG0796), DdlA (COG1181), Alr (COG0787)

Pathway or system: Mureine biosynthesis.
